Fatty Acid Metabolism in Sideroxydans lithotrophicus ES 1
Subsystem of EMBL GEMs Sideroxydans lithotrophicus ES 1, a genome-scale metabolic model of Sideroxydans lithotrophicus ES 1. It holds 3 reactions.
The model file names no subsystems; reactions are grouped by the subsystem or pathway that their identifiers have in BiGG, VMH, KEGG or MetaCyc, so a group may be only a fragment of its pathway.

1. FAO10
   ATP + 9 Coenzyme A + 7 Flavin adenine dinucleotide oxidized + 8 H2O + 8 Nicotinamide adenine dinucleotide + Octadecenoate (n-C18:1) → 9 Acetyl-CoA + AMP + 7 Flavin adenine dinucleotide reduced + 8 H+ + 8 Nicotinamide adenine dinucleotide - reduced + Diphosphate  (cytosol)

2. Fatty acid oxidation (octadecanoate)
   ATP + 9 Coenzyme A + 8 Flavin adenine dinucleotide oxidized + 8 H2O + 8 Nicotinamide adenine dinucleotide + Octadecanoate (n-C18:0) → 9 Acetyl-CoA + AMP + 8 Flavin adenine dinucleotide reduced + 8 H+ + 8 Nicotinamide adenine dinucleotide - reduced + Diphosphate  (cytosol)

3. PLCD
   H2O + Phosphatidyl 1D myo inositol → 1,2-Diacyl-sn-glycerol (dihexadecanoyl, n-C16:0) + H+ + 1D-myo-Inositol 1-phosphate  (cytosol)